Psteckii (Penicillium-GEMs): Aminobenzoate degradation
Organism: Penicillium steckii
4 reactions and 6 genes.
The model file names no subsystems; reactions are grouped by the subsystem or pathway that their identifiers have in BiGG, VMH, KEGG or MetaCyc, so a group may be only a fragment of its pathway.

- oxygen + NAD(P)H + 2 H+ + 4-aminobenzoate -> NAD(P)+ + 4-aminophenol + H2O + CO2 in the CCO-CYTOSOL. no name _4-AMINOBENZOATE-1-MONOOXYGENASE-RXN, encoded by PENSP13T00000001244.
- H2O + (R)-mandelamide <-> (R)-mandelate + ammonium in the CCO-CYTOSOL. no name _3.5.1.86-RXN, encoded by PENSP13T00000000286 or PENSP13T00000009390 or PENSP13T00000009963.
- H2O + 4-nitrophenyl phosphate -> phosphate + H+ + 4-nitrophenol in the CCO-PERI-BAC. no name ENZRXN-20851, encoded by PENSP13T00000006282.
- vanillyl alcohol + oxygen -> hydrogen peroxide + vanillin in the CCO-CYTOSOL. no name ENZRXN-20728, encoded by PENSP13T00000005894.

Genes: PENSP13T00000001244, PENSP13T00000000286, PENSP13T00000009390, PENSP13T00000009963, PENSP13T00000006282, PENSP13T00000005894